EMBL GEMs Rhodococcus kyotonensis KB10: Lipids
Organism: Rhodococcus kyotonensis KB10
5 reactions and 5 genes.
The model file names no subsystems; reactions are grouped by the subsystem or pathway that their identifiers have in BiGG, VMH, KEGG or MetaCyc, so a group may be only a fragment of its pathway.

1. Acetyl CoA C acyltransferase  decanoyl CoA, EC 2.3.1.16
   Acetyl-CoA + Decanoyl CoA ⇌ 3-Oxododecanoyl-CoA + CoA  (cytosol)
   Genes: WP_068431524.1

2. Acetyl CoA C acyltransferase  dodecanoyl CoA
   Acetyl-CoA + Dodecanoyl CoA n C120CoA ⇌ 3-Oxotetradecanoyl-CoA + CoA  (cytosol)
   Genes: WP_068431524.1

3. Acyl CoA dehydrogenase  2 methylbutnoyl CoA, EC 1.3.99.2
   O2 + 2 2-Methylbutanoyl-CoA → 2 H2O + 2 Trans-2-Methylbut-2-enoyl-CoA  (cytosol)
   Genes: WP_068422630.1 or WP_068431673.1

4. Acyl CoA dehydrogenase  decanoyl CoA, EC 1.1.1, 1.3.99.3
   NAD+ + Decanoyl CoA ⇌ Trans-Dec-2-enoyl-CoA + H+ + NADH  (cytosol)
   Genes: WP_068425053.1 or WP_068427511.1

5. Acyl CoA dehydrogenase  dodecanoyl CoA
   NAD+ + Dodecanoyl CoA n C120CoA ⇌ H+ + NADH + Trans Dodec 2 enoyl CoA  (cytosol)
   Genes: WP_068425053.1 or WP_068427511.1

Genes: WP_068431524.1, WP_068422630.1, WP_068431673.1, WP_068425053.1, WP_068427511.1